Pathway: Integrated stress response (ISR) signaling pathway - Shewanella decolorationis
KEGG pathway sdeo04156
Organism: Shewanella decolorationis (Prokaryotes > Bacteria > other Gammaproteobacteria > Shewanella)
Derived from the reference map by orthology, which does not show that the pathway is active here.
Class: Cellular Processes > Cell growth and death

## Genes
  htpG (D0436_12980): molecular chaperone HtpG [K04079]
  D0436_06540: tRNA-Met [K14230]
  D0436_06560: tRNA-Met [K14230]
  D0436_06655: tRNA-Met [K14230]
  D0436_08935: tRNA-Met [K14230]
  D0436_13970: tRNA-Met [K14230]
  D0436_13975: tRNA-Met [K14230]
  D0436_16355: tRNA-Ile [K14230]
  dnaK (D0436_06260): molecular chaperone DnaK [K04043]
  groL (D0436_19175): chaperonin GroEL [K04077; EC 5.6.1.7]
